Regulon: EuGene.0600010100 targets
Species: Micromonas sp
Database: PlantRegMap
Method: promoter scan with the factor's binding motif, no further support

Genes with the motif in their promoter (222):
AZW_AZW_PierreAnnot2.00130, AZW_est_orfs.Chr_01_1559_3202795:1, AZW_EuGene.0100010138, AZW_EuGene.0100010201, AZW_EuGene.0100010257, AZW_EuGene.0100010290, AZW_EuGene.0100010366, AZW_EuGene.0100010415, AZW_EuGene.0100010619, AZW_EuGene.0200010258, AZW_PierreAnnot2.00077, AZW_PierreAnnot_CopG, ELI_EuGene.1600010020, estExt_fgenesh2_kg.C_Chr_010010, estExt_fgenesh2_pg.C_Chr_030322, estExt_fgenesh2_pg.C_Chr_070351, estExt_fgenesh2_pg.C_Chr_100275, estExt_fgenesh2_pg.C_Chr_110092, estExt_fgenesh2_pg.C_Chr_120081, estExt_fgenesh2_pm.C_Chr_170003, estExt_Genewise2.C_Chr_010403, estExt_Genewise2.C_Chr_010593, estExt_Genewise2.C_Chr_010620, estExt_Genewise2.C_Chr_020893, estExt_Genewise2.C_Chr_040506,
estExt_Genewise2.C_Chr_060641, estExt_Genewise2.C_Chr_170020, estExt_Genewise2Plus.C_Chr_010178, estExt_Genewise2Plus.C_Chr_010477, estExt_Genewise2Plus.C_Chr_010624, estExt_Genewise2Plus.C_Chr_010879, estExt_Genewise2Plus.C_Chr_010970, estExt_Genewise2Plus.C_Chr_020320, estExt_Genewise2Plus.C_Chr_020534, estExt_Genewise2Plus.C_Chr_021060, estExt_Genewise2Plus.C_Chr_060816, estExt_Genewise2Plus.C_Chr_100677, estExt_Genewise2Plus.C_Chr_110296, est_cluster_kg.Chr_01__92__3201909:1, est_cluster_kg.Chr_01__96__3202052:2, est_cluster_kg.Chr_02__45__3199037:1, est_cluster_kg.Chr_03__63__3200775:1, est_cluster_kg.Chr_03__71__3201856:1, est_cluster_kg.Chr_03__97__3200895:1, est_cluster_kg.Chr_06__130__3202261:1, est_cluster_kg.Chr_06__149__3201522:1, est_cluster_kg.Chr_06__74__3200087:1, est_cluster_kg.Chr_06__75__3202470:1, est_cluster_kg.Chr_06__97__3200027:1, est_cluster_kg.Chr_08__86__3199607:1,
est_cluster_kg.Chr_08__96__3200885:1, est_cluster_kg.Chr_13__95__3201998:2, est_cluster_kg.Chr_15__40__3201612:1, est_orfs.Chr_01_1263_3200903:2, est_orfs.Chr_01_1377_3199626:1, est_orfs.Chr_01_1390_3202238:1, est_orfs.Chr_01_1443_3201963:5, est_orfs.Chr_01_1604_3200897:1, est_orfs.Chr_01_1625_3199199:1, est_orfs.Chr_01_1639_3201476:1, est_orfs.Chr_02_3784_3201468:1, est_orfs.Chr_03_1980_3201575:1, est_orfs.Chr_05_267_3199492:1, est_orfs.Chr_06_4196_3201018:1, est_orfs.Chr_07_860_3200547:2, est_orfs.Chr_08_3018_3201704:1, est_orfs.Chr_10_3708_3199201:2, est_orfs.Chr_17_3075_3200197:1, est_orfs.Chr_17_3114_3199660:1, EuGene.0100010090, EuGene.0100010214, EuGene.0100010289, EuGene.0100010294, EuGene.0100010319, EuGene.0100010357,
EuGene.0100010457, EuGene.0100010498, EuGene.0100010591, EuGene.0100010667, EuGene.0100010676, EuGene.0100010677, EuGene.0100010821, EuGene.0100010838, EuGene.0100010839, EuGene.0200010061, EuGene.0200010088, EuGene.0200010154, EuGene.0200010437, EuGene.0200010464, EuGene.0200010571, EuGene.0200010597, EuGene.0200010598, EuGene.0200010617, EuGene.0200010927, EuGene.0300010119, EuGene.0300010333, EuGene.0300010444, EuGene.0300010574, EuGene.0300010576, EuGene.0300010677,
EuGene.0400010020, EuGene.0400010231, EuGene.0400010258, EuGene.0400010395, EuGene.0400010396, EuGene.0400010404, EuGene.0400010411, EuGene.0400010425, EuGene.0400010512, EuGene.0400010514, EuGene.0400010546, EuGene.0400010547, EuGene.0400010583, EuGene.0400010695, EuGene.0400010703, EuGene.0500010023, EuGene.0500010147, EuGene.0500010152, EuGene.0500010271, EuGene.0500010520, EuGene.0500010561, EuGene.0500010608, EuGene.0600010002, EuGene.0600010035, EuGene.0600010036,
EuGene.0600010120, EuGene.0600010298, EuGene.0600010583, EuGene.0600010619, EuGene.0600010620, EuGene.0600010712, EuGene.0700010072, EuGene.0700010560, EuGene.0700010654, EuGene.0800010039, EuGene.0800010040, EuGene.0800010094, EuGene.0800010367, EuGene.0800010437, EuGene.0900010204, EuGene.0900010233, EuGene.0900010419, EuGene.0900010420, EuGene.0900010501, EuGene.0900010502, EuGene.1000010068, EuGene.1000010069, EuGene.1000010085, EuGene.1000010449, EuGene.1000010514,
EuGene.1000010515, EuGene.1000010534, EuGene.1100010111, EuGene.1100010355, EuGene.1100010507, EuGene.1100010508, EuGene.1200010064, EuGene.1200010099, EuGene.1300010047, EuGene.1300010452, EuGene.1300010485, EuGene.1500010231, EuGene.1600010013, EuGene.1600010063, EuGene.1700010003, EuGene.1700010018, EuGene.1700010048, EuGene.1700010063, EuGene.1700010069, EuGene.1700010089, e_gw2.01.888.1, e_gw2.02.368.1, e_gw2.03.153.1, e_gw2.03.194.1, e_gw2.03.317.1,
e_gw2.03.563.1, e_gw2.03.638.1, e_gw2.04.884.1, e_gw2.05.6.1, e_gw2.05.771.1, e_gw2.07.474.1, e_gw2.07.496.1, e_gw2.08.664.1, e_gw2.08.88.1, e_gw2.09.250.1, e_gw2.16.191.1, e_gw2.17.24.1, fgenesh2_kg.C_Chr_10000009, fgenesh2_pg.C_Chr_01000102, fgenesh2_pg.C_Chr_02000272, fgenesh2_pg.C_Chr_04000170, fgenesh2_pg.C_Chr_06000416, fgenesh2_pg.C_Chr_07000325, fgenesh2_pg.C_Chr_08000064, fgenesh2_pg.C_Chr_08000153, fgenesh2_pg.C_Chr_08000199, fgenesh2_pg.C_Chr_08000200, fgenesh2_pg.C_Chr_08000286, fgenesh2_pg.C_Chr_08000317, fgenesh2_pg.C_Chr_13000220,
fgenesh2_pg.C_Chr_15000235, fgenesh2_pg.C_Chr_16000121, gw2.01.236.1, gw2.03.732.1, gw2.04.106.1, gw2.04.263.1, gw2.10.613.1, gw2.10.87.1, gw2.11.32.1, gw2.14.310.1, MAE_EuGene.0300010289, MSI_est_cluster_kg.Chr_10__119__3199422:2, MSI_EuGene.0100010273, MSI_EuGene.0100010278, MSI_MSI_PierreAnnot2.00042, PierreAnnot2.00092, PierreAnnot2.00095, PierreAnnot2.00125, PierreAnnot_Cct1, PierreAnnot_CycT1, PierreAnnot_Dxs, PierreAnnot_TshA
